Glycerol degradation via glycerol kinase pathway in Spirosoma oryzae

Class: Polyol metabolism. Proteins placed by automatic annotation (unreviewed entries).

Sub-pathway: sn-glycerol 3-phosphate from glycerol
Step 1 of 1: glycerol kinase (EC 2.7.1.30). Genes: glpK (CLV58_102145, A0A2T0TI68)
  glycerol + ATP = sn-glycerol 3-phosphate + ADP + H(+) [RHEA:21644]
